# Photosynthesis > photophosphorylation > cytochrome b6/f complex > assembly > CCS cytochrome f/c6 maturation system (system II) > assembly factor (CcsA)

Organism: Lonicera japonica
Source: MapMan bin assignment (PLAZA 5.0)

Genes assigned to this bin (2):
- Lj9P89T19
- Lj2P1238T83

Identifier: 1.1.2.9.2.1
Parent bin: Photosynthesis > photophosphorylation > cytochrome b6/f complex > assembly > CCS cytochrome f/c6 maturation system (system II)
